DTDP-L-rhamnose biosynthesis in Desulfuromonas soudanensis

Class: Carbohydrate biosynthesis. Proteins placed by automatic annotation (unreviewed entries).

Member: dTDP-4-dehydrorhamnose 3,5-epimerase (EC 5.1.3.13). Genes: DSOUD_1689 (A0A0M4D991)
  dTDP-4-dehydro-6-deoxy-alpha-D-glucose = dTDP-4-dehydro-beta-L-rhamnose [RHEA:16969]
Member: dTDP-4-dehydrorhamnose reductase (EC 1.1.1.133). Genes: rmlD (DSOUD_1687, A0A0M4D0J2)
  dTDP-beta-L-rhamnose + NADP(+) = dTDP-4-dehydro-beta-L-rhamnose + NADPH + H(+) [RHEA:21796]
